# Biosynthesis of vancomycin group antibiotics - Mesoterricola silvestris
KEGG pathway msil01055
Organism: Mesoterricola silvestris (Prokaryotes > Bacteria > Acidobacteriota > Mesoterricola)
Derived from the reference map by orthology, which does not show that the pathway is active here.
Only part of this genome's gene assignments is listed here.
Class: Metabolism > Metabolism of terpenoids and polyketides

[Reactions]
- dTDP-glucose => dTDP-4-oxo-6-deoxy-D-glucose. dTDP-glucose <=> dTDP-4-oxo-6-deoxy-D-glucose + H2O (R06513, EC 4.2.1.46). Catalysed by dTDP-glucose 4,6-dehydratase: rfbB_1 (METEAL_01830), METEAL_01940, rfbB_2 (METEAL_02560).
